Na+-translocating NADH dehydrogenase in Pleionea HL-JVS1

Genome GCF_031198435.1 (Gammaproteobacteria); 7 of 7 orthologous groups present.

- NqrA, Na+-transporting NADH:ubiquinone oxidoreductase, subunit NqrA (COG1726; EC 7.2.1.1): Q9312_RS14875 (WP_309201648.1, 447 aa)
  a ubiquinone + n Na(+)(in) + NADH + H(+) = a ubiquinol + n Na(+)(out) + NAD(+)
- NqrB, Na+-transporting NADH:ubiquinone oxidoreductase, subunit NqrB (COG1805; EC 7.2.1.1): Q9312_RS14870 (WP_309201647.1, 403 aa)
  a ubiquinone + n Na(+)(in) + NADH + H(+) = a ubiquinol + n Na(+)(out) + NAD(+)
- NqrC, Na+-transporting NADH:ubiquinone oxidoreductase, subunit NqrC (COG2869; EC 7.2.1.1): Q9312_RS14865 (WP_309201646.1, 258 aa)
  a ubiquinone + n Na(+)(in) + NADH + H(+) = a ubiquinol + n Na(+)(out) + NAD(+)
- NqrD, Na+-transporting NADH:ubiquinone oxidoreductase, subunit NqrD (COG1347; EC 7.2.1.1): Q9312_RS14860 (WP_309201645.1, 210 aa)
  a ubiquinone + n Na(+)(in) + NADH + H(+) = a ubiquinol + n Na(+)(out) + NAD(+)
- NqrE, Na+-transporting NADH:ubiquinone oxidoreductase, subunit NqrE (COG2209; EC 7.2.1.1): Q9312_RS14855 (WP_309201644.1, 202 aa)
  a ubiquinone + n Na(+)(in) + NADH + H(+) = a ubiquinol + n Na(+)(out) + NAD(+)
- NqrF, Na+-transporting NADH:ubiquinone oxidoreductase, subunit NqrF (COG2871; EC 7.2.1.1): Q9312_RS14850 (WP_309201643.1, 408 aa)
  a ubiquinone + n Na(+)(in) + NADH + H(+) = a ubiquinol + n Na(+)(out) + NAD(+)
- NqrM, Na+-NQR maturation protein NqrM (COG2991): Q9312_RS14835 (WP_309201640.1, 75 aa)
